Aminoacyl-tRNA biosynthesis in Phytophthora infestans (strain T30-4)
Subsystem of Path2Models BMID000000140564, a genome-scale metabolic model of Phytophthora infestans (strain T30-4). It holds 22 reactions and 27 genes.
The model assigns no subsystems; reactions are grouped by the KEGG pathway of their KEGG reaction, so a group may be only a fragment of its pathway. Arrows are two-way because the pipeline did not curate directions.

reaction | equation | compartment | EC | gene rule | PMID
selenophosphate:O-phospho-L-seryl-tRNA(Sec) selenium transferase | selenophosphate + H2O + O-Phosphoseryl-tRNA(Sec) ⇌ 2 phosphate + L-selenocysteinyl-tRNA(Sec) | intracellular | 2.9.1.2 | PITG_21006 | -
10-Formyltetrahydrofolate:L-methionyl-tRNA N-formyltransferase | (6S)-5,6,7,8-tetrahydrofolate + N-formylmethionyl-tRNA(fMet) ⇌ 10-formyltetrahydrofolate(2-) + Met-tRNA(Met) | intracellular | 2.1.2.9 | PITG_08205 | -
L-Methionine:tRNAMet ligase (AMP-forming) | H(+) + diphosphate(3-) + AMP + Met-tRNA(Met) ⇌ ATP + L-methionine zwitterion + tRNA(Met) | intracellular | 6.1.1.10 | PITG_07141 or PITG_07797 | -
L-glutamate:tRNA(Glu) ligase (AMP-forming) | ATP + L-glutamate + tRNA(Glu) ⇌ diphosphate(3-) + AMP + L-glutamyl-tRNA(Glu) | intracellular | 6.1.1.17, 6.1.1.24 | PITG_05649 or PITG_14456 | -
L-Isoleucine:tRNA(Ile) ligase (AMP-forming) | H(+) + diphosphate(3-) + AMP + L-isoleucyl-tRNA(Ile) ⇌ L-isoleucine zwitterion + ATP + tRNA(Ile) | intracellular | 6.1.1.5 | PITG_08579 | -
L-Asparagine:tRNA(Asn) ligase (AMP-forming) | H(+) + diphosphate(3-) + AMP + Asn-tRNA(Asn) ⇌ L-asparagine zwitterion + ATP + tRNA(Asn) | intracellular | 6.1.1.22 | PITG_12864 | -
L-Histidine:tRNA(His) ligase (AMP-forming) | H(+) + diphosphate(3-) + AMP + L-histidyl-tRNA(His) ⇌ L-histidine zwitterion + ATP + tRNA(His) | intracellular | 6.1.1.21 | PITG_21886 | -
L-Phenylalanine:tRNA(Ala) ligase (AMP-forming) | H(+) + diphosphate(3-) + AMP + L-phenylalanyl-tRNA(Phe) ⇌ ATP + tRNA(Phe) + L-phenylalanine | intracellular | 6.1.1.20 | PITG_00302 or PITG_01036 | -
L-Glutamine:tRNA(Gln) ligase (AMP-forming) | H(+) + diphosphate(3-) + AMP + Gln-tRNA(Gln) ⇌ ATP + L-glutamine zwitterion + tRNA(Gln) | intracellular | 6.1.1.18 | PITG_05007 | -
L-Cysteine:tRNA(Cys) ligase (AMP-forming) | H(+) + ATP + L-cysteine zwitterion + tRNA(Cys) ⇌ diphosphate(3-) + AMP + L-cysteinyl-tRNA(Cys) | intracellular | 6.1.1.16 | PITG_03661 or PITG_09234 | -
glycine:tRNA(Gly) ligase (AMP-forming) | H(+) + diphosphate(3-) + AMP + glycyl-tRNA(Gly) ⇌ glycine + ATP + tRNA(Gly) | intracellular | 6.1.1.14 | PITG_01762 | -
L-Aspartate:tRNA(Asp) ligase (AMP-forming) | ATP + L-aspartate(1-) + tRNA(Asp) ⇌ diphosphate(3-) + AMP + L-aspartyl-tRNA(Asn) | intracellular | 6.1.1.12, 6.1.1.23 | PITG_12151 or PITG_18303 | -
L-Serine:tRNA(Ser) ligase (AMP-forming) | H(+) + diphosphate(3-) + AMP + L-seryl-tRNA(Ser) ⇌ ATP + L-serine + tRNA(Ser) | intracellular | 6.1.1.11 | PITG_03460 or PITG_09791 | -
L-serine:tRNASec ligase (AMP-forming) | H(+) + ATP + L-serine + tRNA(Sec) ⇌ diphosphate(3-) + AMP + L-seryl-tRNA(Sec) | intracellular | 6.1.1.11 | PITG_03460 or PITG_09791 | -
L-Valine:tRNAVal ligase (AMP-forming) | H(+) + diphosphate(3-) + AMP + L-valyl-tRNA(Val) ⇌ L-valine zwitterion + ATP + tRNA(Val) | intracellular | 6.1.1.9 | PITG_02921 | -
L-Alanine:tRNA(Ala) ligase (AMP-forming) | H(+) + diphosphate(3-) + AMP + Ala-tRNA(Ala) ⇌ ATP + L-alanine zwitterion + tRNA(Ala) | intracellular | 6.1.1.7 | PITG_12961 | -
L-Lysine:tRNALys ligase (AMP-forming) | H(+) + ATP + L-lysinium(1+) + MNXM95609 ⇌ diphosphate(3-) + AMP + L-lysyl-tRNA(Lys) | intracellular | 6.1.1.6 | PITG_08714 | -
L-Leucine:tRNA(Leu) ligase (AMP-forming) | H(+) + diphosphate(3-) + AMP + Leu-tRNA(Leu) ⇌ L-leucine zwitterion + ATP + tRNA(Leu) | intracellular | 6.1.1.4 | PITG_11111 | -
L-Threonine:tRNA(Thr) ligase (AMP-forming) | H(+) + diphosphate(3-) + AMP + L-threonyl-tRNA(Thr) ⇌ L-threonine zwitterion + ATP + tRNA(Thr) | intracellular | 6.1.1.3 | PITG_21071 | -
L-Tryptophan -tRNA(Trp) ligase (AMP-forming) | H(+) + diphosphate(3-) + AMP + L-tryptophyl-tRNA(Trp) ⇌ ATP + tRNA(Trp) + L-tryptophan zwitterion | intracellular | 6.1.1.2 | PITG_13831 | -
L-Tyrosine:tRNA(Tyr) ligase (AMP-forming) | H(+) + diphosphate(3-) + AMP + L-tyrosyl-tRNA(Tyr) ⇌ ATP + L-tyrosine zwitterion + tRNA(Tyr) | intracellular | 6.1.1.1 | PITG_16328 | -
L-proline:tRNA(Pro) ligase (AMP-forming) | H(+) + diphosphate(3-) + AMP + L-prolyl-tRNA(Pro) ⇌ L-proline + ATP + tRNA(Pro) | intracellular | 6.1.1.15 | PITG_09846 | -